Organism: Streptomyces argyrophylli. Proteins placed by automatic annotation (unreviewed entries).

Sub-pathway: heme O from protoheme
Step 1 of 1: heme o synthase (EC 2.5.1.141). Genes: ctaB (HKX69_26420, A0A6M4PX05)
  heme b + (2E,6E)-farnesyl diphosphate + H2O = Fe(II)-heme o + diphosphate [RHEA:28070]

Pathway: heme O biosynthesis (porphyrin-containing compound metabolism) in Streptomyces argyrophylli.
